sjapgem S.japonica carotenoid curated: diacylglycerol and triacylglycerol biosynthesis
Organism: Saccharina japonica
5 reactions and 35 genes.

- an acyl-CoA + sn-glycerol 3-phosphate → a 1-acyl-sn-glycerol 3-phosphate + CoA in the cytosol. acyl-CoA:sn-glycerol-3-phosphate 1-O-acyltransferase, encoded by (SJ18504) or (SJ11668).
- a 1-acyl-sn-glycerol 3-phosphate + an acyl-CoA → CoA + a 1,2-diacyl-sn-glycerol 3-phosphate in the cytosol. acyl-CoA:1-acyl-sn-glycerol-3-phosphate 2-O-acyltransferase, encoded by (SJ13801) or (SJ08831) or (SJ01857) or (SJ20565) or (SJ18009) or (SJ13643) or (SJ15136) or (SJ09888) or (SJ10647) or (SJ13501).
- a 1,2-diacyl-sn-glycerol 3-phosphate + H2O → a 1,2-diacyl-sn-glycerol + phosphate in the cytosol. phosphatidate phosphatase, encoded by (SJ13957) or (SJ07066) or (SJ21389) or (SJ21676) or (SJ07984).
- an acyl-CoA + a 1,2-diacyl-sn-glycerol → a triacyl-sn-glycerol + CoA in the cytosol. diacylglycerol O-acyltransferase, encoded by (SJ12530) or (SJ05717) or (SJ12177) or (SJ15745) or (SJ06491) or (SJ05842) or (SJ08428) or (SJ02129) or (SJ06091) or (SJ02128) or (SJ04746) or (SJ01916) or (SJ07710) or (SJ21726) or (SJ21602) or (SJ18627).
- CTP + a 1,2-diacyl-sn-glycerol → CDP + a 1,2-diacyl-sn-glycerol 3-phosphate + H+ in the cytosol. diacylglycerol kinase (CTP), encoded by (SJ12148) or (SJ12057).